divinyl ether biosynthesis II

Organism: Zea mays Ky21
Source: MaizeGDB_E2P2_Ky21 E2P2 pathway table (computationally predicted pathway/genome database)

Reactions in order:
1. linoleate + dioxygen => (13S)-HPODE (EC 1.13.11.12; LIPOXYGENASE-RXN)
   enzyme: linoleate 13S-lipoxygenase, encoded by Zm00031ab006340, Zm00031ab036390, Zm00031ab084560, Zm00031ab214400, Zm00031ab246200, Zm00031ab441220
2. (13S)-HPODE => etheroleate + H2O (EC 4.2.1.M18; RXN-8504)
   no enzyme is linked to this step in the database

Genes (6): Zm00031ab006340, Zm00031ab036390, Zm00031ab084560, Zm00031ab214400, Zm00031ab246200, Zm00031ab441220

Identifier: PWY-5409
Pathway class: Fatty Acid Derivative Biosynthesis
Expected taxonomic range: Viridiplantae
Evidence in the reference record: computational

Summary (from the reference record of this pathway):
Divinyl ethers colneleic acid and colnelenic acid are known plant defense compounds, reported from a few solanaceae species including tomato, potato and tobacco. They are produced by the concerted activities of 9-lipoxygenase (9-LOX) and 9-divinyl ether synthase (9-DES) from linoleic acid and linolenic acid (divinyl ether biosynthesis I). In addition to these two well known divinyl ethers, divinyl ethers that are produced by 13-LOX and 13-DES have been reported from garlic.
